Organism: Streptococcus pseudoporcinus LQ 940-04. Proteins placed by automatic annotation (unreviewed entries).

Member: non-specific protein-tyrosine kinase (EC 2.7.10.2). Genes: STRPS_1955 (G5KAJ2)
  L-tyrosyl-[protein] + ATP = O-phospho-L-tyrosyl-[protein] + ADP + H(+) [RHEA:10596]
Member: protein-tyrosine-phosphatase (EC 3.1.3.48). Genes: STRPS_1957 (G5KAJ4)
  O-phospho-L-tyrosyl-[protein] + H2O = L-tyrosyl-[protein] + phosphate [RHEA:10684]
Other members. Genes: STRPS_1956 (G5KAJ3)

Pathway: capsule polysaccharide biosynthesis (capsule biogenesis) in Streptococcus pseudoporcinus LQ 940-04.
